# RNA biosynthesis > RNA polymerase II-dependent transcription > transcription co-activation > MEDIATOR complex > middle module > component MED10

Organism: Zea mays
Source: MapMan bin assignment (MapMan store resource 537)

Genes assigned to this bin (2):
- LOC100283957 (mediator complex subunit 10 CG5057-PA)
- LOC100284160 (mediator complex subunit 10 CG5057-PA)

Identifier: 15.3.4.4.2.4
Parent bin: RNA biosynthesis > RNA polymerase II-dependent transcription > transcription co-activation > MEDIATOR complex > middle module
